Oxidative phosphorylation in Pseudogemmobacter humi

Class: Energy metabolism. Proteins placed by automatic annotation (unreviewed entries).

Member: cytochrome-c oxidase (EC 7.1.1.9). Genes: XINFAN_01440 (A0A3P5WV08), ctaDII (XINFAN_02787, A0A3P5X9J0)
  4 Fe(II)-[cytochrome c] + O2 + 8 H(+)(in) = 4 Fe(III)-[cytochrome c] + 2 H2O + 4 H(+)(out) [RHEA:11436]
Other members. Genes: ccoP (XINFAN_01443, A0A3P5WU31)
